MapMan bin: Phytohormone action > jasmonic acid > biosynthesis > OPC-8:CoA oxidase (ACX1)
Species: Utricularia gibba
Database: MapMan bin assignment (PLAZA 5.0)
Identifier: 11.7.1.8
Parent bin: Phytohormone action > jasmonic acid > biosynthesis

Genes assigned to this bin (1):
- unitig_8.g3019
